lipoate biosynthesis and incorporation I

Organism: Brassica oleracea var. oleracea
Source: Boleracea_oleraceaCyc enzyme list, placed on PMN pathways by enzyme name (computationally predicted pathway/genome database)

Steps:
1. an octanoyl-[acp] + a [lipoyl-carrier protein]-L-lysine => a [lipoyl-carrier protein] N6-octanoyl-L-lysine + a soluble [acyl-carrier protein] + H+ (EC 2.3.1.181; RXN0-947)
   enzyme: octanoyl transferase, encoded by Bo5g004770, Bo8g004110, Bo5g099920, Bo1g011660, Bo8g003090, Bo3g175210
2. 2 S-adenosyl-L-methionine + a [lipoyl-carrier protein] N6-octanoyl-L-lysine + an [Fe-S] cluster scaffold protein carrying a [4Fe-4S]+2 cluster + 6 H+ + 2 reduced ferredoxin [iron-sulfur] cluster => a [lipoyl-carrier protein]-N6-[(R)-dihydrolipoyl]-L-lysine + 2 5'-deoxyadenosine + 2 L-methionine + an [Fe-S] cluster scaffold protein + 2 S2- + 4 Fe2+ + 2 oxidized ferredoxin [iron-sulfur] cluster (EC 2.8.1.8; RXN0-949)
   enzyme: lipoyl synthase, encoded by Bo8g102160, Bo3g004920, Bo2g009090

Genes (9): Bo5g004770, Bo8g004110, Bo5g099920, Bo1g011660, Bo8g003090, Bo3g175210, Bo8g102160, Bo3g004920, Bo2g009090

Identifier: PWY0-501
Pathway class: Lipoate Biosynthesis and Salvage
Linked pathways: an octanoyl-[acp] -> palmitate biosynthesis II (bacteria and plants); an octanoyl-[acp] -> palmitate biosynthesis II (bacteria and plants)
Evidence in the reference record: experimental

Summary (from the reference record of this pathway):
In Arabidopsis, elements of the pathway for lipoate biosynthesis appear to be present in both chloroplasts and mitochondria [PMID 12062419]. Lipoate synthase is found in both of these organelles [PMID 9808738, 12062419]. There is also evidence that octanoyl-ACP is produced in spinach [PMID 1988450] and pea [PMID 10671542].
